Organism: Alkalihalophilus pseudofirmus OF4. Proteins placed by automatic annotation (unreviewed entries).

Sub-pathway: (S)-dihydroorotate from bicarbonate
Step 1 of 3: carbamoyl-phosphate synthase (glutamine-hydrolyzing) (EC 6.3.5.5); glutaminase (EC 3.5.1.2). Genes: carA (BpOF4_00540, D3FTA9), carA (BpOF4_02165, D3FVI5)
  hydrogencarbonate + L-glutamine + 2 ATP + H2O = carbamoyl phosphate + L-glutamate + 2 ADP + phosphate + 2 H(+) [RHEA:18633]
  L-glutamine + H2O = L-glutamate + NH4(+) [RHEA:15889]
Step 1 of 3: carbamoyl-phosphate synthase (glutamine-hydrolyzing) (EC 6.3.5.5); carbamoyl-phosphate synthase (ammonia) (EC 6.3.4.16). Genes: carB (BpOF4_00535, D3FTA8), carB (BpOF4_02160, D3FVI4)
  hydrogencarbonate + L-glutamine + 2 ATP + H2O = carbamoyl phosphate + L-glutamate + 2 ADP + phosphate + 2 H(+) [RHEA:18633]
  hydrogencarbonate + NH4(+) + 2 ATP = carbamoyl phosphate + 2 ADP + phosphate + 2 H(+) [RHEA:18029]
Step 2 of 3: aspartate carbamoyltransferase (EC 2.1.3.2). Genes: pyrB (BpOF4_00550, D3FTB1)
  carbamoyl phosphate + L-aspartate = N-carbamoyl-L-aspartate + phosphate + H(+) [RHEA:20013]
Step 3 of 3: dihydroorotase (EC 3.5.2.3). Genes: pyrC (BpOF4_00545, D3FTB0)
  (S)-dihydroorotate + H2O = N-carbamoyl-L-aspartate + H(+) [RHEA:24296]

Sub-pathway: orotate from (S)-dihydroorotate (NAD(+) route)
Step 1 of 1: dihydroorotate dehydrogenase (NAD(+)) (EC 1.3.1.14). Genes: pyrD (BpOF4_00525, D3FTA6)
  (S)-dihydroorotate + NAD(+) = orotate + NADH + H(+) [RHEA:13513]
  (S)-dihydroorotate + A = orotate + AH2 [RHEA:18073]

Sub-pathway: UMP from orotate
Step 1 of 2: orotate phosphoribosyltransferase (EC 2.4.2.10). Genes: pyrE (BpOF4_00515, D3FTA4)
  orotidine 5'-phosphate + diphosphate = orotate + 5-phospho-alpha-D-ribose 1-diphosphate [RHEA:10380]
Step 2 of 2: orotidine-5'-phosphate decarboxylase (EC 4.1.1.23). Genes: pyrF (BpOF4_00520, D3FTA5)
  orotidine 5'-phosphate + H(+) = UMP + CO2 [RHEA:11596]

Not placed at a step:
Other members. Genes: pyrK (BpOF4_00530, D3FTA7)

Pathway: UMP biosynthesis via de novo pathway (pyrimidine metabolism) in Alkalihalophilus pseudofirmus OF4.
